Peroxisome - Triticum urartu (red wild einkorn wheat)
KEGG pathway tua04146
Organism: Triticum urartu (red wild einkorn wheat) (Eukaryotes > Plants > Monocots > Grass family)
Derived from the reference map by orthology, which does not show that the pathway is active here.
Class: Cellular Processes > Transport and catabolism

Peroxisomes are essential organelles that play a key role in redox signalling and lipid homeostasis. They contribute to many crucial metabolic processes such as fatty acid oxidation, biosynthesis of ether lipids and free radical detoxification. The biogenesis of peroxisomes starts with the early peroxins PEX3, PEX16 and PEX19 and proceeds via several steps. The import of membrane proteins into peroxisomes needs PEX19 for recognition, targeting and insertion via docking at PEX3. Matrix proteins in the cytosol are recognized by peroxisomal targeting signals (PTS) and transported to the docking complex at the peroxisomal membrane. Peroxisomes' deficiencies lead to severe and often fatal inherited peroxisomal disorders (PD). PDs are usually classified in two groups. The first group is disorders of peroxisome biogenesis which include Zellweger syndrome, and the second group is single peroxisomal enzyme deficiencies.

Interactions and regulation (reference wiring, genes placed by orthology):
  PEX1 is linked to PEX6 (relation type not given).
  PEX7 is linked to 125516002 [PEX5] (relation type not given).

Genes:
  125531324: isocitrate dehydrogenase [NADP]-like isoform X1 [K00031; EC 1.1.1.42]
  125538972: isocitrate dehydrogenase [NADP]-like [K00031; EC 1.1.1.42]
  125544252: cytosolic isocitrate dehydrogenase [NADP] [K00031; EC 1.1.1.42]
  125510456: xanthine dehydrogenase-like isoform X1 [K00106; EC 1.17.1.4, 1.17.3.2]
  125510511: xanthine dehydrogenase isoform X1 [K00106; EC 1.17.1.4, 1.17.3.2]
  125519927: peroxisomal acyl-coenzyme A oxidase 1-like [K00232; EC 1.3.3.6]
  125521056: acyl-coenzyme A oxidase 2, peroxisomal-like [K00232; EC 1.3.3.6]
  125521772: acyl-coenzyme A oxidase 3, peroxisomal-like [K00232; EC 1.3.3.6]
  125525032: acyl-coenzyme A oxidase 2, peroxisomal-like [K00232; EC 1.3.3.6]
  ACX4 (125550419): acyl-coenzyme A oxidase 4, peroxisomal [K00232; EC 1.3.3.6]
  LOC125509857 (125509857): probable sarcosine oxidase [K00306; EC 1.5.3.1, 1.5.3.7]
  LOC125509858 (125509858): probable sarcosine oxidase [K00306; EC 1.5.3.1, 1.5.3.7]
  125522234: probable sarcosine oxidase [K00306; EC 1.5.3.1, 1.5.3.7]
  AGT (125524698): serine--glyoxylate aminotransferase [K00830; EC 2.6.1.44, 2.6.1.45, 2.6.1.51]
  MK (125540332): mevalonate kinase-like [K00869; EC 2.7.1.36]
  125509244: malonyl-CoA decarboxylase, mitochondrial [K01578; EC 4.1.1.9]
  125508617: hydroxymethylglutaryl-CoA lyase, mitochondrial [K01640; EC 4.1.3.4]
  125543736: hydroxymethylglutaryl-CoA lyase, mitochondrial-like isoform X1 [K01640; EC 4.1.3.4]
  125506984: long chain acyl-CoA synthetase 6, peroxisomal-like [K01897; EC 6.2.1.3]
  125508605: long chain acyl-CoA synthetase 6, peroxisomal-like isoform X1 [K01897; EC 6.2.1.3]
  LACS8 (125508917): long chain acyl-CoA synthetase 8 [K01897; EC 6.2.1.3]
  125523187: long chain acyl-CoA synthetase 4-like [K01897; EC 6.2.1.3]
  125526642: long chain acyl-CoA synthetase 4-like [K01897; EC 6.2.1.3]
  LACS2 (125527801): probable CoA ligase CCL6 [K01897; EC 6.2.1.3]
  125528745: long chain acyl-CoA synthetase 9, chloroplastic-like [K01897; EC 6.2.1.3]
  125544259: long chain acyl-CoA synthetase 4-like [K01897; EC 6.2.1.3]
  125547023: long chain acyl-CoA synthetase 1 [K01897; EC 6.2.1.3]
  125550957: long chain acyl-CoA synthetase 9, chloroplastic-like [K01897; EC 6.2.1.3]
  125551037: long chain acyl-CoA synthetase 6, peroxisomal-like [K01897; EC 6.2.1.3]
  125551038: long chain acyl-CoA synthetase 6, peroxisomal-like isoform X1 [K01897; EC 6.2.1.3]
  125553146: probable acyl-activating enzyme 16, chloroplastic isoform X1 [K01897; EC 6.2.1.3]
  125553147: LOW QUALITY PROTEIN: probable acyl-activating enzyme 16, chloroplastic [K01897; EC 6.2.1.3]
  NUDX19 (125521798): nudix hydrolase 19, chloroplastic [K03426; EC 3.6.1.22]
  125512263: catalase isozyme 2 [K03781; EC 1.11.1.6]
  125519588: catalase isozyme 1 isoform X1 [K03781; EC 1.11.1.6]
  125519720: catalase isozyme 1 isoform X1 [K03781; EC 1.11.1.6]
  125519731: catalase isozyme 1 isoform X1 [K03781; EC 1.11.1.6]
  125523013: superoxide dismutase [Fe] 1, chloroplastic-like [K04564; EC 1.15.1.1]
  125525274: superoxide dismutase [Fe] 2, chloroplastic-like [K04564; EC 1.15.1.1]
  125528201: superoxide dismutase [Mn] 3.1, mitochondrial [K04564; EC 1.15.1.1]
  CSD2 (125524601): superoxide dismutase [Cu-Zn], chloroplastic isoform X1 [K04565; EC 1.15.1.1]
  125524807: superoxide dismutase [Cu-Zn], chloroplastic isoform X1 [K04565; EC 1.15.1.1]
  CSD1 (125535780): superoxide dismutase [Cu-Zn] 4A [K04565; EC 1.15.1.1]
  TED3 (125530147): peroxisome biogenesis protein 2 [K06664; EC 2.3.2.27, 2.3.2.36]
  125508303: 3-ketoacyl-CoA thiolase 2, peroxisomal-like [K07513; EC 2.3.1.16]
  125530907: 3-ketoacyl-CoA thiolase 2, peroxisomal-like [K07513; EC 2.3.1.16]
  125509777: peroxisomal (S)-2-hydroxy-acid oxidase GLO4-like [K11517; EC 1.1.3.15]
  125510868: glycolate oxidase 1 [K11517; EC 1.1.3.15]
  125536297: peroxisomal (S)-2-hydroxy-acid oxidase GLO4-like isoform X1 [K11517; EC 1.1.3.15]
  125537363: glycolate oxidase 5 [K11517; EC 1.1.3.15]
  125539758: glycolate oxidase 3 [K11517; EC 1.1.3.15]
  125545867: 2-hydroxyacyl-CoA lyase [K12261; EC 4.1.2.63]
  125545799: delta(3,5)-Delta(2,4)-dienoyl-CoA isomerase, peroxisomal-like [K12663; EC 5.3.3.21]
  125545800: delta(3,5)-Delta(2,4)-dienoyl-CoA isomerase, peroxisomal-like [K12663; EC 5.3.3.21]
  SDRB (125539479): peroxisomal 2,4-dienoyl-CoA reductase [(3E)-enoyl-CoA-producing] [K13237; EC 1.3.1.124]
  SSE1 (125515543): peroxin-16 [K13335]
  125513988: peroxin-19 [K13337]
  PEX1 (125522969): peroxin-1 [K13338; EC 3.6.4.-]
  PEX6 (125539703): peroxin-6 [K13339; EC 3.6.4.-]
  PEX7 (125545389): peroxin-7 [K13341]
  125516002: peroxisome biogenesis protein 5-like isoform X1 [K13342]
  PEX13 (125537365): peroxin-13 [K13344]
  PEX10 (125536333): peroxisome biogenesis factor 10 [K13346; EC 2.3.2.27]
  125536334: stress-response A\/B barrel domain-containing protein DABB1-like [K13346; EC 2.3.2.27]
  125544691: protein Mpv17 [K13348]
  125550771: uncharacterized protein LOC125550771 isoform X1 [K13348]
  PXN (125552196): peroxisomal nicotinamide adenine dinucleotide carrier [K13354]
  125510423: fatty acyl-CoA reductase 1-like [K13356; EC 1.2.1.84]
  125511506: fatty acyl-CoA reductase 1-like [K13356; EC 1.2.1.84]
  125519620: alcohol-forming fatty acyl-CoA reductase-like [K13356; EC 1.2.1.84]
  125521390: alcohol-forming fatty acyl-CoA reductase-like [K13356; EC 1.2.1.84]
  125521627: fatty acyl-CoA reductase 1-like [K13356; EC 1.2.1.84]
  125523062: alcohol-forming fatty acyl-CoA reductase-like [K13356; EC 1.2.1.84]
  125528412: probable fatty acyl-CoA reductase 5 [K13356; EC 1.2.1.84]
  125530489: alcohol-forming fatty acyl-CoA reductase-like [K13356; EC 1.2.1.84]
  125530693: fatty acyl-CoA reductase 3-like [K13356; EC 1.2.1.84]
  125530695: fatty acyl-CoA reductase 2, chloroplastic-like [K13356; EC 1.2.1.84]
  125532544: fatty acyl-CoA reductase 1-like [K13356; EC 1.2.1.84]
  125535050: fatty acyl-CoA reductase 2, chloroplastic-like [K13356; EC 1.2.1.84]
  125540839: alcohol-forming fatty acyl-CoA reductase-like [K13356; EC 1.2.1.84]
  125541544: alcohol-forming fatty acyl-CoA reductase-like [K13356; EC 1.2.1.84]
  125542315: fatty acyl-CoA reductase 1-like [K13356; EC 1.2.1.84]
  125546442: fatty acyl-CoA reductase 3-like [K13356; EC 1.2.1.84]
  125546443: alcohol-forming fatty acyl-CoA reductase-like [K13356; EC 1.2.1.84]
  125547387: probable fatty acyl-CoA reductase 4 [K13356; EC 1.2.1.84]
  125547543: fatty acyl-CoA reductase 1-like [K13356; EC 1.2.1.84]
  125547544: probable fatty acyl-CoA reductase 5 [K13356; EC 1.2.1.84]
  125548744: fatty acyl-CoA reductase 1-like [K13356; EC 1.2.1.84]
  125536281: ABC transporter D family member 1-like [K25819; EC 7.6.2.4]
  125543088: ABC transporter D family member 1-like [K25819; EC 7.6.2.4]
  125546273: ABC transporter D family member 1-like isoform X1 [K25819; EC 7.6.2.4]
